Organism: Eubacterium coprostanoligenes. Proteins placed by automatic annotation (unreviewed entries).

Sub-pathway: XMP from xanthine
Step 1 of 1: xanthine phosphoribosyltransferase (EC 2.4.2.22). Genes: xpt (SAMN02745114_01138, A0A1T4M605)
  XMP + diphosphate = xanthine + 5-phospho-alpha-D-ribose 1-diphosphate [RHEA:10800]

Pathway: XMP biosynthesis via salvage pathway (purine metabolism) in Eubacterium coprostanoligenes.
